# C5-Branched dibasic acid metabolism - Bradyrhizobium japonicum E109
KEGG pathway bjp00660
Organism: Bradyrhizobium japonicum E109 (Prokaryotes > Bacteria > Alphaproteobacteria > Bradyrhizobium)
Derived from the reference map by orthology, which does not show that the pathway is active here.
Class: Metabolism > Carbohydrate metabolism

Isoleucine biosynthesis, pyruvate => 2-oxobutanoate (module M00535, partly present):
1) Pyruvate => (R)-2-Methylmalate. Reaction R07399. No gene is listed for this step.
2) (R)-2-Methylmalate <=> 2-Methylmaleate. (R)-2-Methylmalate <=> 2-Methylmaleate + H2O (R03896, EC 4.2.1.35). Catalysed by 3-isopropylmalate/(R)-2-methylmalate dehydratase large subunit: RN69_01805, RN69_19070, RN69_02210; 3-isopropylmalate/(R)-2-methylmalate dehydratase small subunit: RN69_01800, RN69_19065, RN69_02255.
3) 2-Methylmaleate <=> D-erythro-3-Methylmalate. 2-Methylmaleate + H2O <=> D-erythro-3-Methylmalate (R03898, EC 4.2.1.35). Catalysed by 3-isopropylmalate/(R)-2-methylmalate dehydratase large subunit: RN69_01805, RN69_19070, RN69_02210; 3-isopropylmalate/(R)-2-methylmalate dehydratase small subunit: RN69_01800, RN69_19065, RN69_02255.
4) D-erythro-3-Methylmalate <=> 2-Oxobutanoate. 2-Oxobutanoate + CO2 + NADH + H+ <=> D-erythro-3-Methylmalate + NAD+ (R00994, EC 1.1.1.85). Catalysed by 3-isopropylmalate dehydrogenase: RN69_01795, RN69_02305, RN69_33900, RN69_34130.

Further reactions:
* Pyruvate => Parapyruvate. Parapyruvate <=> 2 Pyruvate (R00008, EC 4.1.3.17). Catalysed by 4-hydroxy-4-methyl-2-oxoglutarate aldolase: RN69_29135.
* Pyruvate => (S)-2-Acetolactate. (S)-2-Acetolactate + CO2 <=> 2 Pyruvate (R00226, EC 2.2.1.6). Catalysed by acetolactate synthase I/II/III large subunit: RN69_14310, RN69_32985, RN69_10585, RN69_28080, RN69_12655; acetolactate synthase I/III small subunit: RN69_14320.
* Itaconate <=> Itaconyl-CoA. ATP + Itaconate + CoA <=> ADP + Orthophosphate + Itaconyl-CoA (R02404, EC 6.2.1.5). Catalysed by succinyl-CoA synthetase alpha subunit: RN69_02045; succinyl-CoA synthetase beta subunit: sucC (RN69_02055).
* Itaconyl-CoA <=> Itaconate. Succinyl-CoA + Itaconate <=> Succinate + Itaconyl-CoA (R02407, EC 2.8.3.-). Catalysed by itaconate CoA-transferase: RN69_10510.
* (S)-2-Methylmalate <=> (3S)-Citramalyl-CoA. Succinyl-CoA + (S)-2-Methylmalate <=> Succinate + (3S)-Citramalyl-CoA (R03154, EC 2.8.3.22). Catalysed by itaconate CoA-transferase: RN69_10510.
